Terpenoid backbone biosynthesis in unclassified Bacteroidales [Alistipes] sp. CAG:831 (metagenomic species pangenome msp_1640)
Subsystem of Gut microbiome atlas model msp_1640, a genome-scale metabolic model of unclassified Bacteroidales [Alistipes] sp. CAG:831 (metagenomic species pangenome msp_1640). It holds 14 reactions.
The model file names no subsystems; reactions are grouped by the subsystem or pathway that their identifiers have in BiGG, VMH, KEGG or MetaCyc, so a group may be only a fragment of its pathway.

reaction | equation | compartment | EC | gene rule | PMID
(R)-Mevalonate:NAD+ oxidoreductase (CoA-acetylating) | 2 NAD + CoA + Mevalonic acid ⇌ 2 NADH + 2 H+ + HMG-CoA | cytosol | 1.1.1.88 | - | -
ATP:(R)-5-phosphomevalonate phosphotransferase | ATP + 5-phosphomevalonate ⇌ ADP + 5-diphosphomevalonate | cytosol | 2.7.4.2 | - | -
ATP:(R)-5-diphosphomevalonate carboxy-lyase (dehydrating) | ATP + 5-diphosphomevalonate → ADP + Phosphate + CO2 + Isopentenyldiphosphate | cytosol | 4.1.1.33 | - | -
Isopentenyl-diphosphate delta3-delta2-isomerase | Isopentenyldiphosphate ⇌ DMAPP | cytosol | 5.3.3.2 | - | -
Dimethylallyl-diphosphate:isopentenyl-diphosphate | Isopentenyldiphosphate + DMAPP → PPi + Geranyldiphosphate | cytosol | 2.5.1.1, 2.5.1.10, 2.5.1.29 | - | -
Geranyl-diphosphate:isopentenyl-diphosphate geranyltrans-transferase | Isopentenyldiphosphate + Geranyldiphosphate → PPi + Farnesyldiphosphate | cytosol | 2.5.1.1, 2.5.1.10, 2.5.1.29 | - | -
Hexaprenyl-pyrophosphate-synthase | 3 Isopentenyldiphosphate + Farnesyldiphosphate → 3 PPi + all-trans-Hexaprenyl diphosphate | cytosol | 2.5.1.83 | - | -
di-trans,poly-cis-Decaprenyl-diphosphate:isopentenyl-diphosphate | 7 Isopentenyldiphosphate + trans,trans,cis-Geranylgeranyl diphosphate → 7 PPi + Bactoprenyl diphosphate | cytosol | 2.5.1.31 | - | -
ATP: 4-(Cytidine 5'-diphospho)-2-C-methyl-D-erythritol | ATP + 4--cytidine5-diphospho-2-C-methyl-D-erythritol ⇌ ADP + 2-phospho-4--cytidine5-diphospho-2-C-methyl-D-erythritol | cytosol | 2.7.1.148 | - | -
2-Phospho-4-(cytidine 5'-diphospho)-2-C-methyl-D-erythritol | CMP + 2-C-methyl-D-erythritol2-4-cyclodiphosphate → 2-phospho-4--cytidine5-diphospho-2-C-methyl-D-erythritol | cytosol | 4.6.1.12 | - | -
1-Deoxy-D-xylulose-5-phosphate isomeroreductase | NADP + 2-C-methyl-D-erythritol4-phosphate ⇌ NADPH + H+ + 1-deoxy-D-xylulose5-phosphate | cytosol | 1.1.1.267 | - | -
(E)-4-hydroxy-3-methylbut-2-en-1-yl-diphosphate:oxidized ferredoxinoxidoreductase (hydrating) | 2-C-methyl-D-erythritol2-4-cyclodiphosphate + 2 Reducedferredoxin ⇌ H2O + 1-Hydroxy-2-methyl-2-butenyl 4-diphosphate + 2 Oxidizedferredoxin | cytosol | 1.17.7.1 | - | -
isopentenyl-diphosphate:NAD(P)+ oxidoreductase | NADPH + H+ + 1-Hydroxy-2-methyl-2-butenyl 4-diphosphate → H2O + NADP + Isopentenyldiphosphate | cytosol | 1.17.1.2 | - | -
1-hydroxy-2-methyl-2-(E)-butenyl 4-diphosphate reductase (dmpp) | NADH + H+ + 1-Hydroxy-2-methyl-2-butenyl 4-diphosphate → H2O + NAD + DMAPP | cytosol | 1.17.1.2 | - | -